# Cytosolic DNA-sensing pathway - Apaloderma vittatum (bar-tailed trogon)
KEGG pathway avit04623
Organism: Apaloderma vittatum (bar-tailed trogon) (Eukaryotes > Animals > Birds > other Telluraves)
Derived from the reference map by orthology, which does not show that the pathway is active here.
Only part of this genome's gene assignments is listed here.
Class: Organismal Systems > Immune system

[Interactions and regulation (reference wiring, genes placed by orthology)]
- DNASE2B indirectly inhibits DNA.
- DNA activates CGAS and 104280852 [DDX41].
- DNA indirectly activates RIGI.
- 104280852 [DDX41] activates STING1.
- CGAS induces expression of Cyclic GMP-AMP.
- Cyclic GMP-AMP activates STING1 by binding.
- RIGI activates MAVS.
- MAVS indirectly activates NFKB1.
- MAVS binds STING1.
- NFKB1 induces expression of IL6.
- SAMHD1 indirectly inhibits DNA.
- 104271810 [ADAR] indirectly inhibits DNA.
- The complex of 104278911 [ZDHHC1_11] + STING1 activates TBK1 and 104273546 [IKBKE].
- RIPK1 activates CHUK/IKBKB by phosphorylation.
- CHUK/IKBKB phosphorylates NFKBIA.
- NFKBIA dissociates from NFKB1.
- NFKB1 induces expression of 104274239 [CCL4] and CCL5.
- CASP8 activates CASP7/104271283 [CASP3].
- CASP7/104271283 [CASP3] activates GSDME.

[Genes]
- DNASE2B (104281461): deoxyribonuclease II [K01158; EC 3.1.22.1]
- 104271283: LOW QUALITY PROTEIN: caspase-3-like [K02187; EC 3.4.22.56]
- FADD (104277263): FAS-associated death domain protein [K02373]
- NFKB1 (104278479): nuclear factor NF-kappa-B p105 subunit [K02580]
- RIPK1 (104268073): receptor-interacting serine/threonine-protein kinase 1 [K02861; EC 2.7.11.1]
- POLR2K (104269247): DNA-directed RNA polymerases I, II, and III subunit RPABC4 [K03009]
- POLR2F (104277243): DNA-directed RNA polymerases I, II, and III subunit RPABC2 [K03014]
- POLR2H (104267676): DNA-directed RNA polymerases I, II, and III subunit RPABC3 isoform X1 [K03016]
- POLR3A (104267214): DNA-directed RNA polymerase III subunit RPC1 [K03018; EC 2.7.7.6]
- 104280484: DNA-directed RNA polymerases I and III subunit RPAC2-like [K03020]
- POLR3G (104268440): DNA-directed RNA polymerase III subunit RPC7 [K03024]
- POLR3F (104272691): DNA-directed RNA polymerase III subunit RPC6 [K03025]
- POLR1C (104279740): DNA-directed RNA polymerases I and III subunit RPAC1 [K03027]
- CASP7 (104280329): caspase 7 [K04397; EC 3.4.22.60]
- CASP8 (104280785): caspase-8 [K04398; EC 3.4.22.61]
- CHUK (104267618): inhibitor of nuclear factor kappa-B kinase subunit alpha [K04467; EC 2.7.11.10]
- IL1B (104272583): LOW QUALITY PROTEIN: interleukin-1 beta [K04519]
- NFKBIA (104274118): NF-kappa-B inhibitor alpha [K04734]
- IL6 (104269024): interleukin 6 [K05405]
- TBK1 (104276769): TANK-binding kinase 1 [K05410; EC 2.7.11.10]
- 104269528: interferon alpha-7-like [K05414]
- IL18 (104268833): interleukin 18 [K05482]
- IKBKB (104274892): inhibitor of nuclear factor kappa-B kinase subunit beta [K07209; EC 2.7.11.10]
- 104273546: inhibitor of nuclear factor kappa-B kinase subunit epsilon [K07211; EC 2.7.11.10]
- MLKL (104275553): mixed lineage kinase domain-like protein [K08849; EC 2.7.11.1]
- CCL5 (104274238): C-C motif chemokine 5 [K12499]
- RIGI (104277406): ATP-dependent RNA helicase DDX58 [K12646; EC 5.6.2.6]
- MAVS (104274478): mitochondrial antiviral-signaling protein [K12648]
- STING1 (104267529): stimulator of interferon genes protein [K12654]
- 104274239: C-C motif chemokine 4 [K12964]
- 104271810: double-stranded RNA-specific adenosine deaminase [K12968; EC 3.5.4.37]
- 104280852: ATP-dependent RNA helicase DDX41 [K13116; EC 5.6.2.7]
- POLR3E (104276050): DNA-directed RNA polymerase III subunit RPC5 isoform X1 [K14721]
- G3BP1 (104268353): ras GTPase-activating protein-binding protein 1 isoform X1 [K17265; EC 5.6.2.5, 5.6.2.3]
- CGAS (104268341): cyclic GMP-AMP synthase [K17834; EC 2.7.7.86]
- 104278911: palmitoyltransferase ZDHHC1/11 [K20027; EC 2.3.1.225]
- GSDME (104270801): gasdermin-E [K22146]
- SAMHD1 (104280550): deoxynucleoside triphosphate triphosphohydrolase SAMHD1 [K22544; EC 3.1.5.-]
